MapMan bin: Lipid metabolism > glycerolipid biosynthesis > phosphatidate > diacylglycerol kinase
Species: Phyllostachys edulis
Database: MapMan bin assignment (PLAZA 5.0)
Identifier: 5.2.1.4
Parent bin: Lipid metabolism > glycerolipid biosynthesis > phosphatidate

Genes assigned to this bin (13):
PH02Gene10048, PH02Gene17831, PH02Gene19890, PH02Gene21246, PH02Gene24037, PH02Gene24969, PH02Gene30977, PH02Gene31641, PH02Gene35230, PH02Gene37733, PH02Gene42891, PH02Gene46447, PH02Gene48602
